# Nucleotide excision repair - Anaerolineaceae bacterium oral taxon 439
KEGG pathway abao03420
Organism: Anaerolineaceae bacterium oral taxon 439 (Prokaryotes > Bacteria > Chloroflexota > unclassified Anaerolineaceae)
Genes are placed on KEGG's reference pathway by orthology. The organism may not use every step.
Class: Genetic Information Processing > Replication and repair

Nucleotide excision repair (NER) is a mechanism to recognize and repair bulky DNA damage caused by compounds, environmental carcinogens, and exposure to UV-light. In humans hereditary defects in the NER pathway are linked to at least three diseases: xeroderma pigmentosum (XP), Cockayne syndrome (CS), and trichothiodystrophy (TTD). The repair of damaged DNA involves at least 30 polypeptides within two different sub-pathways of NER known as transcription-coupled repair (TCR-NER) and global genome repair (GGR-NER). TCR refers to the expedited repair of lesions located in the actively transcribed strand of genes by RNA polymerase II (RNAP II). In GGR-NER the first step of damage recognition involves XPC-hHR23B complex together with XPE complex (in prokaryotes, uvrAB complex). The following steps of GGR-NER and TCR-NER are similar.

Genes:
BEQ56_03225: transcription-repair coupling factor [K03723; EC 5.6.2.4]
BEQ56_04990: excinuclease ABC subunit A [K03701]
BEQ56_07845: excinuclease ABC subunit A [K03701]
BEQ56_10770: excinuclease ABC subunit B [K03702]
BEQ56_01585: excinuclease ABC subunit C [K03703]
BEQ56_04360: hypothetical protein [K03657; EC 5.6.2.4]
BEQ56_09715: hypothetical protein [K03657; EC 5.6.2.4]
BEQ56_03570: DNA polymerase I [K02335; EC 2.7.7.7]
BEQ56_07140: DNA ligase (NAD(+)) LigA [K01972; EC 6.5.1.2]
